AGORA2 Corynebacterium casei LMG S 19264, a genome-scale metabolic model of Corynebacterium casei LMG S 19264: subsystems with one or two reactions

Carbon fixation pathways in prokaryotes
1. 3-Hydroxypropionyl-CoA hydro-lyase
   3-hydroxypropanoyl-CoA(4-) ⇌ H2O + acryloyl-CoA(4-)  (cytosol)
   Genes: CCASEI_RS13720 or CCASEI_RS04125 or CCASEI_RS13710

Aminobenzoate degradation
1. 4-Nitrophenyl phosphate phosphohydrolase, EC 3.1.3.1, 3.1.3.2, 3.1.3.41
   4-nitrophenyl phosphate(2-) + H2O → H+ + phosphate + 4-Hydroxynitrobenzene, p-Nitrophenol  (cytosol)
   Genes: CCASEI_RS05615 or CCASEI_RS13820
2. Acylamide aminohydrolase, EC 3.5.1.4
   Benzamide + H2O → benzoate + Ammonium  (cytosol)
   Genes: CCASEI_RS12915

Pentose and glucuronate interconversions
1. L-arabinitol:NADP oxidoreductase, EC 1.1.1.21
   L-arabinitol + NADP+ ⇌ L-arabinose + H+ + NADPH  (cytosol)
   Genes: CCASEI_RS10210 or CCASEI_RS11040

Glutathione metabolism
1. Alanyl Aminopeptidase (Cys-Gly), EC 3.4.11.1, 3.4.11.2, 3.4.11.23, 3.4.13.-, 3.4.13.18
   L-cysteinylglycine + H2O → L-cysteine + Glycine  (cytosol)
   Genes: (CCASEI_RS02935 or CCASEI_RS06070) or CCASEI_RS05280 or CCASEI_RS06895 or (CCASEI_RS14085 or CCASEI_RS11055)
2. Gamma-glutamyltransferase, EC 2.3.2.2
   L-cysteinylglycine + L-glutamate → Reduced glutathione + H2O  (cytosol)

Biotin metabolism
1. biotin-carboxyl-carrier-protein:carbon-dioxide ligase (ADP-forming)
   Holocarboxylase (biotin covalent bound to Lys residue of apoC) + ATP + Bicarbonate → ADP + Carboxybiotin-carboxyl-carrier protein + H+ + phosphate  (cytosol)
   Genes: CCASEI_RS03525 and unknown gene and (CCASEI_RS03525 or CCASEI_RS13285) and unknown gene
2. Biotin synthase, EC 2.8.1.6
   S-Adenosyl-L-methionine + Dethiobiotin + Sulfur → Biotin + 5-Deoxyadenosine + H+ + L-methionine  (cytosol)
   Genes: CCASEI_RS00915

Nucleotide sugar metabolism
1. Glucose-1-Phosphate Thymidylyltransferase, EC 2.7.7.24
   dTTP + D-Glucose 1-phosphate + H+ → dTDP-glucose(2-) + Diphosphate  (cytosol)
   Genes: CCASEI_RS02065
2. DTDPglucose 4, 6-Dehydratase, EC 4.2.1.46
   dTDP-glucose(2-) → dTDP-4-dehydro-6-deoxy-alpha-D-glucose(2-) + H2O  (cytosol)
   Genes: CCASEI_RS02075

tRNA Charging
1. glutamyl-tRNA reductase, EC 1.2.1.70
   L-Glutamyl-tRNA(Glu) + H+ + NADPH → L-Glutamate 1-semialdehyde + NADP+ + tRNA (Glu)  (cytosol)
   Genes: CCASEI_RS02315
2. Glutamyl-tRNA synthetase, EC 6.1.1.17
   ATP + L-glutamate + tRNA (Glu) → AMP + L-Glutamyl-tRNA(Glu) + Diphosphate  (cytosol)
   Genes: CCASEI_RS08260

Tetrahydrobiopterin metabolism
1. GTP Cyclohydrolase I, EC 3.5.4.16
   GTP + H2O → 7,8-dihydroneopterin 3-triphosphate(4-) + Formate + H+  (cytosol)
   Genes: CCASEI_RS12585

Miscellaneous
1. Carboxylic Acid Dissociation, EC 4.2.1.1
   CO2 + H2O ⇌ H+ + Bicarbonate  (cytosol)
   Genes: CCASEI_RS12475

Biosynthesis of siderophore group nonribosomal peptides
1. isochorismatase, EC 3.3.2.1
   H2O + Isochorismate → 2,3-Dihydro-2,3-dihydroxybenzoate + Pyruvate  (cytosol)
   Genes: CCASEI_RS11695

Squalene and cholesterol synthesis
1. Isopentenyl-Diphosphate D-Isomerase, EC 5.3.3.2
   Isopentenyl diphosphate ⇌ Dimethylallyl diphosphate  (cytosol)
   Genes: CCASEI_RS04385

Nitrogen metabolism
1. nitric oxide dioxygenase, EC 1.14.12.17
   NADH + 2 Nitric oxide + 2 O2 → H+ + NAD+ + 2 Nitrate  (cytosol)
   Genes: CCASEI_RS04980
2. nitric oxide dioxygenase, EC 1.14.12.17
   NADPH + 2 Nitric oxide + 2 O2 → H+ + NADP+ + 2 Nitrate  (cytosol)
   Genes: CCASEI_RS04980

Oxidative phosphorylation
1. Inorganic Diphosphatase, EC 3.6.1.1
   H2O + Diphosphate → H+ + 2 phosphate  (cytosol)
   Genes: CCASEI_RS12610

Others
1. NADPH protein-disulfide oxidoreductase
   NADP+ + Protein dithiol ⇌ H+ + NADPH + Protein disulfide  (cytosol)
   Genes: CCASEI_RS09060 or CCASEI_RS06045 or CCASEI_RS09930 or CCASEI_RS05365 or CCASEI_RS13605 or CCASEI_RS14030 or CCASEI_RS09790
2. Peptide-methionine thioredoxin-disulfide S-oxidoreductase
   H2O + Peptide-L-methionine + Oxidized thioredoxin ⇌ Peptide-L-methionine (R)-S-oxide + Reduced thioredoxin  (cytosol)
   Genes: CCASEI_RS06605

Methane metabolism
1. (2R)-O-phospho-3-sulfolactate sulfo-lyase, EC 4.4.1.19
   (2R)-O-phospho-3-sulfolactic acid ⇌ H+ + Phosphoenolpyruvate + Sulfite  (cytosol)
   Genes: CCASEI_RS11945

Lipoate metabolism
1. RE1944, EC 2.3.1.65
   ATP + Lipoate ⇌ lipoyl-AMP(1-) + Diphosphate  (cytosol)
   Genes: CCASEI_RS06520

Selenoamino acid metabolism
1. Selenophosphate Synthase, EC 2.7.9.3
   ATP + H2O + Selenide → AMP + phosphate + Selenophosphate  (cytosol)
   Genes: CCASEI_RS09125

Lipopolysaccharide biosynthesis
1. dTDP-4-dehydrorhamnose reductase, reversible, EC 1.1.1.133
   dTDP-4-dehydro-6-deoxy-L-mannose(2-) + H+ + NADPH ⇌ dTDP-L-rhamnose + NADP+  (cytosol)
   Genes: CCASEI_RS02070